Heme O biosynthesis in Mesorhizobium sanjuanii

Class: Porphyrin-containing compound metabolism. Proteins placed by automatic annotation (unreviewed entries).

Sub-pathway: heme O from protoheme
Step 1 of 1: heme o synthase (EC 2.5.1.141). Genes: ctaB (CN311_25980, A0A2A6F8G5), ctaB (CN311_26765, A0A2A6F8I0)
  heme b + (2E,6E)-farnesyl diphosphate + H2O = Fe(II)-heme o + diphosphate [RHEA:28070]
